MapMan bin: Chromatin organisation > DNA methylation > RNA-independent DNA methylation > ASI1-AIPP1-EDM2 chromatin silencing regulator complex > component AIPP1/EDM3
Species: Vanilla planifolia
Database: MapMan bin assignment (PLAZA 5.0)
Identifier: 12.5.2.5.2
Parent bin: Chromatin organisation > DNA methylation > RNA-independent DNA methylation > ASI1-AIPP1-EDM2 chromatin silencing regulator complex

Genes assigned to this bin (1):
- HPP92_001929
